Organism: Natronoflexus pectinivorans. Proteins placed by automatic annotation (unreviewed entries).

Other members. Genes: EV194_11512 (A0A4V2RVX3)

Pathway: UDP-alpha-D-xylose biosynthesis (nucleotide-sugar biosynthesis) in Natronoflexus pectinivorans.
